Styrene degradation - Cupriavidus malaysiensis
KEGG pathway cup00643
Organism: Cupriavidus malaysiensis (Prokaryotes > Bacteria > Betaproteobacteria > Cupriavidus)
The steps and any description are KEGG's general ones. This genome's genes are matched to them by orthology.
Only part of this genome's gene assignments is listed here.
Class: Metabolism > Xenobiotics biodegradation and metabolism

[Reactions]
  Homogentisate => 4-Maleylacetoacetate. Homogentisate + Oxygen <=> 4-Maleylacetoacetate (R02519, EC 1.13.11.5). Catalysed by homogentisate 1,2-dioxygenase: BKK80_27750.
  4-Maleylacetoacetate <=> 4-Fumarylacetoacetate (R03181, EC 5.2.1.2). Catalysed by maleylacetoacetate isomerase: BKK80_03535, BKK80_09445.
  4-Fumarylacetoacetate => Fumarate + Acetoacetate. Acetoacetate + Fumarate <=> 4-Fumarylacetoacetate + H2O (R01364, EC 3.7.1.2). Catalysed by fumarylacetoacetase: BKK80_24430, BKK80_27745; fumarylacetoacetate (FAA) hydrolase: BKK80_02430.
  Lactoyl-CoA => (S)-Lactate. Lactoyl-CoA + Acetate <=> (S)-Lactate + Acetyl-CoA (R05508, EC 2.8.3.1). Catalysed by propionate CoA-transferase: BKK80_16240, BKK80_30875.
  Acrylonitrile => Acrylamide. Acrylamide <=> Acrylonitrile + H2O (R05379, EC 4.2.1.84). Catalysed by nitrile hydratase subunit alpha: BKK80_23005; nitrile hydratase subunit beta: BKK80_23000.
  Acrylamide => Acrylic acid. Acrylic acid + Ammonia <=> Acrylamide + H2O (R05551, EC 3.5.1.4). Catalysed by amidase: BKK80_03845, BKK80_10520, BKK80_11840, BKK80_19225, BKK80_22890, BKK80_23555, BKK80_24725, BKK80_26870, BKK80_28210, BKK80_33305, BKK80_33500.
  3-Vinylcatechol => 2-Hydroxy-6-oxoocta-2,4,7-trienoate. 3-Vinylcatechol + Oxygen <=> 2-Hydroxy-6-oxoocta-2,4,7-trienoate (R05404, EC 1.13.11.2). Catalysed by catechol 2,3-dioxygenase: BKK80_29240.
  2-Hydroxy-6-oxoocta-2,4,7-trienoate => Acrylic acid + 2-Hydroxy-2,4-pentadienoate. 2-Hydroxy-6-oxoocta-2,4,7-trienoate + H2O <=> 2-Hydroxy-2,4-pentadienoate + Acrylic acid (R05362, EC 3.7.1.9). Catalysed by 2-hydroxymuconate-semialdehyde hydrolase: BKK80_32180.
  Phenylacetaldehyde => Phenylacetic acid. Phenylacetaldehyde + NAD+ + H2O <=> Phenylacetic acid + NADH + H+ (R02536, EC 1.2.1.39). Catalysed by phenylacetaldehyde dehydrogenase: BKK80_22970.
  Phenylacetonitrile => 2-Phenylacetamide. Phenylacetonitrile + H2O <=> 2-Phenylacetamide (R07854, EC 4.2.1.84). Catalysed by nitrile hydratase subunit alpha: BKK80_23005; nitrile hydratase subunit beta: BKK80_23000.
  2-Phenylacetamide => Phenylacetic acid. 2-Phenylacetamide + H2O <=> Phenylacetic acid + Ammonia (R02540, EC 3.5.1.4). Catalysed by amidase: BKK80_03845, BKK80_10520, BKK80_11840, BKK80_19225, BKK80_22890, BKK80_23555, BKK80_24725, BKK80_26870, BKK80_28210, BKK80_33305, BKK80_33500.
  Phenylacetonitrile => Phenylacetic acid. Phenylacetonitrile + 2 H2O <=> Phenylacetic acid + Ammonia (R07855, EC 3.5.5.1). Catalysed by nitrilase: BKK80_30560.
